PSMD10: predicted functional interactions
Reactome functional interaction network. Organism: Homo sapiens.

- PSMD10 has a predicted functional interaction (classifier score) with CEBPA (0.91), DUSP8 (0.89), HIF1AN (0.89), HNF4A (0.91), NFKB1 (0.92), RB1 (0.91), TP53 (0.91).